A KEGG organism pathway
Organism: Rhizobium favelukesii (Prokaryotes > Bacteria > Alphaproteobacteria > Rhizobium)
The steps and any description are KEGG's general ones. This genome's genes are matched to them by orthology.

[Reaction sequence 1]
1. Pyruvate => (S)-2-Acetolactate. (S)-2-Acetolactate + CO2 <=> 2 Pyruvate (R00226, EC 2.2.1.6). Catalysed by acetolactate synthase I/II/III large subunit: ilvI (LPU83_2673), ilvG (LPU83_2764), ilvI (LPU83_pLPU83d1255); acetolactate synthase I/III small subunit: ilvH (LPU83_2672).
2. (S)-2-Acetolactate <=> 3-Hydroxy-3-methyl-2-oxobutanoic acid (R05071, EC 1.1.1.86). Catalysed by ketol-acid reductoisomerase: ilvC (LPU83_2646).
3. 3-Hydroxy-3-methyl-2-oxobutanoic acid <=> (R)-2,3-Dihydroxy-3-methylbutanoate. (R)-2,3-Dihydroxy-3-methylbutanoate + NADP+ <=> 3-Hydroxy-3-methyl-2-oxobutanoic acid + NADPH + H+ (R04440, EC 1.1.1.86). Catalysed by ketol-acid reductoisomerase: ilvC.
Alternative to steps 2-3: (S)-2-Acetolactate => (R)-2,3-Dihydroxy-3-methylbutanoate. (R)-2,3-Dihydroxy-3-methylbutanoate + NADP+ <=> (S)-2-Acetolactate + NADPH + H+ (R04439, EC 1.1.1.86). Catalysed by ketol-acid reductoisomerase: ilvC.
4. (R)-2,3-Dihydroxy-3-methylbutanoate => 3-Methyl-2-oxobutanoic acid. (R)-2,3-Dihydroxy-3-methylbutanoate <=> 3-Methyl-2-oxobutanoic acid + H2O (R04441, EC 4.2.1.9). Catalysed by dihydroxy-acid dehydratase: ilvD (LPU83_1607).
5. 3-Methyl-2-oxobutanoic acid => L-Valine. L-Valine + 2-Oxoglutarate <=> 3-Methyl-2-oxobutanoic acid + L-Glutamate (R01214, EC 2.6.1.42). Catalysed by branched-chain amino acid aminotransferase: ilvE (LPU83_1181), LPU83_2905.
6. New starting compound: 2-Oxobutanoate => (S)-2-Aceto-2-hydroxybutanoate. Pyruvate + 2-Oxobutanoate <=> (S)-2-Aceto-2-hydroxybutanoate + CO2 (R08648, EC 2.2.1.6). Catalysed by acetolactate synthase I/II/III large subunit: ilvI, ilvG; acetolactate synthase I/III small subunit: ilvH.
7. (S)-2-Aceto-2-hydroxybutanoate <=> (R)-3-Hydroxy-3-methyl-2-oxopentanoate (R05069, EC 1.1.1.86). Catalysed by ketol-acid reductoisomerase: ilvC.
8. (R)-3-Hydroxy-3-methyl-2-oxopentanoate <=> (R)-2,3-Dihydroxy-3-methylpentanoate. (R)-2,3-Dihydroxy-3-methylpentanoate + NADP+ <=> (R)-3-Hydroxy-3-methyl-2-oxopentanoate + NADPH + H+ (R05068, EC 1.1.1.86). Catalysed by ketol-acid reductoisomerase: ilvC.
9. (R)-2,3-Dihydroxy-3-methylpentanoate => (S)-3-Methyl-2-oxopentanoic acid. (R)-2,3-Dihydroxy-3-methylpentanoate <=> (S)-3-Methyl-2-oxopentanoic acid + H2O (R05070, EC 4.2.1.9). Catalysed by dihydroxy-acid dehydratase: ilvD.
10. (S)-3-Methyl-2-oxopentanoic acid => L-Isoleucine. L-Isoleucine + 2-Oxoglutarate <=> (S)-3-Methyl-2-oxopentanoic acid + L-Glutamate (R02199, EC 2.6.1.42). Catalysed by branched-chain amino acid aminotransferase: ilvE, LPU83_2905.

[Reaction sequence 2]
1. 3-Methyl-2-oxobutanoic acid + Acetyl-CoA => alpha-Isopropylmalate. alpha-Isopropylmalate + CoA <=> Acetyl-CoA + 3-Methyl-2-oxobutanoic acid + H2O (R01213, EC 2.3.3.13). Catalysed by 2-isopropylmalate synthase: LPU83_1372, leuA (LPU83_2967).
2. alpha-Isopropylmalate <=> (2R,3S)-3-Isopropylmalate. alpha-Isopropylmalate <=> 2-Isopropylmaleate + H2O (R03968, EC 4.2.1.33). Catalysed by 3-isopropylmalate/(R)-2-methylmalate dehydratase large subunit: leuC (LPU83_3995); 3-isopropylmalate/(R)-2-methylmalate dehydratase small subunit: leuD (LPU83_4107). Then: (2R,3S)-3-Isopropylmalate <=> 2-Isopropylmaleate + H2O (R04001, EC 4.2.1.33). Catalysed by 3-isopropylmalate/(R)-2-methylmalate dehydratase large subunit: leuC; 3-isopropylmalate/(R)-2-methylmalate dehydratase small subunit: leuD.
3. (2R,3S)-3-Isopropylmalate => 4-Methyl-2-oxopentanoate. (2R,3S)-3-Isopropylmalate + NAD+ <=> (2S)-2-Isopropyl-3-oxosuccinate + NADH + H+ (R04426, EC 1.1.1.85). Catalysed by 3-isopropylmalate dehydrogenase: leuB (LPU83_4105). Then: 4-Methyl-2-oxopentanoate + CO2 <=> (2S)-2-Isopropyl-3-oxosuccinate (R01652). Non-enzymatic.

[Reaction sequence 3 (genes listed for only part of it)]
1. Pyruvate => (R)-2-Methylmalate. Reaction R07399. No gene is listed for this step.
2. (R)-2-Methylmalate => 2-Methylmaleate. (R)-2-Methylmalate <=> 2-Methylmaleate + H2O (R03896, EC 4.2.1.35). Catalysed by 3-isopropylmalate/(R)-2-methylmalate dehydratase large subunit: leuC; 3-isopropylmalate/(R)-2-methylmalate dehydratase small subunit: leuD.
3. 2-Methylmaleate => D-erythro-3-Methylmalate. 2-Methylmaleate + H2O <=> D-erythro-3-Methylmalate (R03898, EC 4.2.1.35). Catalysed by 3-isopropylmalate/(R)-2-methylmalate dehydratase large subunit: leuC; 3-isopropylmalate/(R)-2-methylmalate dehydratase small subunit: leuD.
4. D-erythro-3-Methylmalate => 2-Oxobutanoate. 2-Oxobutanoate + CO2 + NADH + H+ <=> D-erythro-3-Methylmalate + NAD+ (R00994, EC 1.1.1.85). Catalysed by 3-isopropylmalate dehydrogenase: leuB.

[Further reactions]
L-Threonine => 2-Oxobutanoate. L-Threonine <=> 2-Oxobutanoate + Ammonia (R00996, EC 4.3.1.19). Catalysed by threonine dehydratase: ilvA1 (LPU83_1819), ilvA3 (LPU83_3508), LPU83_pLPU83d1322; L-serine/L-threonine ammonia-lyase: LPU83_4106.
L-Leucine <=> 4-Methyl-2-oxopentanoate. L-Leucine + 2-Oxoglutarate <=> 4-Methyl-2-oxopentanoate + L-Glutamate (R01090, EC 2.6.1.42). Catalysed by branched-chain amino acid aminotransferase: ilvE, LPU83_2905.

Name of this pathway: Valine, leucine and isoleucine biosynthesis - Rhizobium favelukesii
KEGG pathway rhl00290
Class: Metabolism > Amino acid metabolism

[Modules complete in this genome]
Valine/isoleucine biosynthesis, pyruvate => valine / 2-oxobutanoate => isoleucine (M00019)
Isoleucine biosynthesis, threonine => 2-oxobutanoate => isoleucine (M00570)
Leucine biosynthesis, 2-oxoisovalerate => 2-oxoisocaproate (M00432)
